GMP biosynthesis in Luteimonas marina

Class: Purine metabolism. Proteins placed by automatic annotation (unreviewed entries).

Sub-pathway: GMP from XMP (L-Gln route)
Step 1 of 1: GMP synthase (glutamine-hydrolyzing) (EC 6.3.5.2). Genes: guaA (FQY83_03580, A0A5C5UCM1)
  XMP + L-glutamine + ATP + H2O = GMP + L-glutamate + AMP + diphosphate + 2 H(+) [RHEA:11680]
